Pentose and glucuronate interconversions - Mycoplasmopsis columbina
KEGG pathway mcom00040
Organism: Mycoplasmopsis columbina (Prokaryotes > Bacteria > Mycoplasmatota > Mycoplasmopsis)
Genes are placed on KEGG's reference pathway by orthology. The organism may not use every step.
Only part of this genome's gene assignments is listed here.
Class: Metabolism > Carbohydrate metabolism

[Reactions]
D-Ribulose 5-phosphate <=> D-Xylulose 5-phosphate (R01529, EC 5.1.3.1). Catalysed by ribulose-phosphate 3-epimerase: rpe (NCTC10178_00580).
